UDP-N-acetyl-alpha-D-glucosamine biosynthesis in Linderina pennispora

Class: Nucleotide-sugar biosynthesis. Proteins placed by automatic annotation (unreviewed entries).

Sub-pathway: N-acetyl-alpha-D-glucosamine 1-phosphate from alpha-D-glucosamine 6-phosphate (route I)
Step 1 of 2: glucosamine-phosphate N-acetyltransferase (EC 2.3.1.4). Genes: DL89DRAFT_267930 (A0A1Y1W8D5)
  D-glucosamine 6-phosphate + acetyl-CoA = N-acetyl-D-glucosamine 6-phosphate + CoA + H(+) [RHEA:10292]
Step 2 of 2: phosphoacetylglucosamine mutase (EC 5.4.2.3). Genes: DL89DRAFT_300204 (A0A1Y1WL75)
  N-acetyl-alpha-D-glucosamine 1-phosphate = N-acetyl-D-glucosamine 6-phosphate [RHEA:23804]

Sub-pathway: alpha-D-glucosamine 6-phosphate from D-fructose 6-phosphate
Step 1 of 1: glutamine--fructose-6-phosphate transaminase (isomerizing) (EC 2.6.1.16). Genes: DL89DRAFT_295804 (A0A1Y1VXC1)
  D-fructose 6-phosphate + L-glutamine = D-glucosamine 6-phosphate + L-glutamate [RHEA:13237]

Not placed at a step:
Other members. Genes: DL89DRAFT_264269 (A0A1Y1WLJ9)
